AMP biosynthesis via salvage pathway in Pseudokineococcus marinus

Class: Purine metabolism. Proteins placed by automatic annotation (unreviewed entries).

Sub-pathway: AMP from ADP
Step 1 of 1: adenylate kinase (EC 2.7.4.3). Genes: adk (HLB09_01660, A0A849BKI3)
  AMP + ATP = 2 ADP [RHEA:12973]
